Organism: Arabidopsis thaliana
Source: MapMan bin assignment (MapMan store resource 532)

4-hydroxybenzoate:polyprenyl diphosphate transferase (1):
PPT1

Hexaprenyldihydroxybenzoate O-methyltransferase (1):
COQ3

C-methyltransferase (1):
AT5G57300

Hydroxylase (1):
AT3G24200

Accessory protein activities (3):
ABC1, AT1G19140, AT2G03690

MapMan bin: Coenzyme metabolism > prenylquinone biosynthesis > ubiquinone biosynthesis
Identifier: 7.8.3
Parent bin: Coenzyme metabolism > prenylquinone biosynthesis
Child terms with annotated genes: Coenzyme metabolism > prenylquinone biosynthesis > ubiquinone biosynthesis > 4-hydroxybenzoate:polyprenyl diphosphate transferase (COQ2) (1); Coenzyme metabolism > prenylquinone biosynthesis > ubiquinone biosynthesis > hexaprenyldihydroxybenzoate O-methyltransferase (COQ3) (1); Coenzyme metabolism > prenylquinone biosynthesis > ubiquinone biosynthesis > C-methyltransferase (COQ5) (1); Coenzyme metabolism > prenylquinone biosynthesis > ubiquinone biosynthesis > hydroxylase (COQ6) (1); Coenzyme metabolism > prenylquinone biosynthesis > ubiquinone biosynthesis > accessory protein activities (3)
